AGORA2 Coprococcus catus ERR2221258: Vitamin B2 metabolism
Organism: Coprococcus catus ERR2221258
11 reactions and 10 genes.

reaction | equation | compartment | EC | gene rule | PMID
DB4PS: 3,4-Dihydroxy-2-butanone-4-phosphate synthase | D-ribulose 5-phosphate(2-) -> 3,4-dihydroxy-2-butanone 4-phosphate + Formate + H+ | cytosol | 4.1.99.12 | ERR2221258.contigs.RAST.CDS.2906 and ERR2221258.contigs.RAST.CDS.2906 | -
RBFSa: riboflavin synthase | 4-(1-D-Ribitylamino)-5-aminouracil + 3,4-dihydroxy-2-butanone 4-phosphate -> 6,7-Dimethyl-8-(1-D-ribityl)lumazine + 2 H2O + phosphate | cytosol | 2.5.1.9 | ERR2221258.contigs.RAST.CDS.2905 | -
RBFSb: riboflavin synthase | 2 6,7-Dimethyl-8-(1-D-ribityl)lumazine -> 4-(1-D-Ribitylamino)-5-aminouracil + Riboflavin | cytosol | 2.5.1.9 | ERR2221258.contigs.RAST.CDS.2907 | -
RBFK: Riboflavin Kinase | ATP + Riboflavin -> ADP + FMN + H+ | cytosol | 2.7.1.26 | ERR2221258.contigs.RAST.CDS.729 and ERR2221258.contigs.RAST.CDS.729 | -
FMNAT: FMN Adenylyltransferase | ATP + FMN + H+ -> FAD + Diphosphate | cytosol | 2.7.7.2 | ERR2221258.contigs.RAST.CDS.729 and ERR2221258.contigs.RAST.CDS.729 | -
GTPCII: GTP cyclohydrolase II | GTP + 3 H2O -> 2,5-Diamino-6-hydroxy-4-(5-phosphoribosylamino)-pyrimidine + Formate + 2 H+ + Diphosphate | cytosol | 3.5.4.25 | ERR2221258.contigs.RAST.CDS.2906 | -
DHPPDA: diaminohydroxyphosphoribosylaminopyrimidine deaminase | 2,5-Diamino-6-hydroxy-4-(5-phosphoribosylamino)-pyrimidine + H2O + H+ -> 5-Amino-6-(5-phosphoribosylamino)uracil + Ammonium | cytosol | 3.5.4.26 | ERR2221258.contigs.RAST.CDS.2908 and ERR2221258.contigs.RAST.CDS.2908 | -
APRAUR: 5-amino-6-(5-phosphoribosylamino)uracil reductase | 5-Amino-6-(5-phosphoribosylamino)uracil + H+ + NADPH -> 5-Amino-6-(5-phosphoribitylamino)uracil + NADP+ | cytosol | 1.1.1.193 | ERR2221258.contigs.RAST.CDS.2908 | -
PMDPHT: pyrimidine phosphatase | 5-Amino-6-(5-phosphoribitylamino)uracil + H2O -> 4-(1-D-Ribitylamino)-5-aminouracil + phosphate | cytosol | 3.1.3.- | - | -
GTPDPK: GTP diphosphokinase | ATP + GTP -> AMP + Guanosine 3-diphosphate 5-triphosphate + H+ | cytosol | 2.7.6.5 | (ERR2221258.contigs.RAST.CDS.2725 or ERR2221258.contigs.RAST.CDS.2125) or ERR2221258.contigs.RAST.CDS.2182 | -
NTD5_a: 5-Nucleotidase (dTMP) | H2O + NMN -> phosphate + N-Ribosylnicotinamide | cytosol | 3.1.3.35, 3.1.3.5, 3.1.3.89 | ERR2221258.contigs.RAST.CDS.1640 or ERR2221258.contigs.RAST.CDS.2292 | -